Tetrahydrofolate interconversion in Spiroplasma culicicola AES-1

Class: One-carbon metabolism. Proteins placed by automatic annotation (unreviewed entries).

Member: glycine hydroxymethyltransferase (EC 2.1.2.1). Genes: glyA (SCULI_v1c08660, W6A8D0)
  (6R)-5,10-methylene-5,6,7,8-tetrahydrofolate + glycine + H2O = (6S)-5,6,7,8-tetrahydrofolate + L-serine [RHEA:15481]
Member: formate--tetrahydrofolate ligase (EC 6.3.4.3). Genes: fhs (SCULI_v1c01880, W6AFP6)
  (6S)-5,6,7,8-tetrahydrofolate + formate + ATP = (6R)-10-formyltetrahydrofolate + ADP + phosphate [RHEA:20221]
Member: methylenetetrahydrofolate dehydrogenase (NADP(+)) (EC 1.5.1.5); methenyltetrahydrofolate cyclohydrolase (EC 3.5.4.9). Genes: folD (SCULI_v1c01870, W6A5W9)
  (6R)-5,10-methylene-5,6,7,8-tetrahydrofolate + NADP(+) = (6R)-5,10-methenyltetrahydrofolate + NADPH [RHEA:22812]
  (6R)-5,10-methenyltetrahydrofolate + H2O = (6R)-10-formyltetrahydrofolate + H(+) [RHEA:23700]
